Cytoskeleton organisation > microfilament network > actin-membrane compartment interaction > NET-type actin-membrane nexus protein families > actin-binding protein (NET1)
Populus trichocarpa, MapMan bin assignment (PLAZA 5.0)

Identifier: 20.2.5.1.1
Parent bin: Cytoskeleton organisation > microfilament network > actin-membrane compartment interaction > NET-type actin-membrane nexus protein families

Genes assigned to this bin (5):
LOC7464699 LOC7467501 LOC7474180 LOC7480019 Potri.008G156250
